Clusters of the STRING functional association network
Organism: Moritella viscosa
Each line gives the genes, then the name.

MVIS_1597, cspD, MVIS_2138, MVIS_2139, MVIS_2140 -> Paraquat-inducible protein A, and Cold shock, CspA
MVIS_0045, cusA, MVIS_0047, MVIS_0048, MVIS_0049, MVIS_0344, MVIS_0345, MVIS_0346, MVIS_0347, MVIS_0348, MVIS_0367, MVIS_0368, MVIS_0369, MVIS_0984, MVIS_0985, MVIS_1128, MVIS_1129, MVIS_1130, MVIS_1131, ktrB, ktrA, MVIS_1136, MVIS_1137, MVIS_1540, MVIS_1541, MVIS_1542, MVIS_1543, MVIS_1544, MVIS_1545, MVIS_1546, MVIS_1572, MVIS_2366, MVIS_2367, MVIS_2492, MVIS_2493, MVIS_2494, MVIS_2900, MVIS_2901, MVIS_2902, MVIS_2903, MVIS_2904, MVIS_3156, MVIS_3157, MVIS_3159, MVIS_3160, MVIS_3161, MVIS_3162, MVIS_3545, MVIS_3546, hasR, hasA, MVIS_3631, prtE, MVIS_3919, rtxC, rtxH, rtxE, rtxD, rtxB, tolC -> Mixed, incl. Biotin-lipoyl like, and Multidrug efflux transporter AcrB TolC docking domain, DN/DC subdomains
MVIS_0045, cusA, MVIS_0047, MVIS_0048, MVIS_0049, MVIS_0344, MVIS_0345, MVIS_0346, MVIS_0347, MVIS_0348, MVIS_0367, MVIS_0368, MVIS_0369, MVIS_0984, MVIS_0985, MVIS_1128, MVIS_1129, MVIS_1130, MVIS_1131, ktrB, ktrA, MVIS_1136, MVIS_1137, MVIS_1540, MVIS_1541, MVIS_1542, MVIS_1543, MVIS_1544, MVIS_1545, MVIS_1546, MVIS_1572, MVIS_2366, MVIS_2367, MVIS_2492, MVIS_2493, MVIS_2494, MVIS_2900, MVIS_2901, MVIS_2902, MVIS_2903, MVIS_2904, MVIS_3545, MVIS_3546, MVIS_3919, tolC -> Mixed, incl. RND efflux pump, membrane fusion protein, barrel-sandwich domain, and Multidrug efflux transporter AcrB TolC docking domain, DN/DC subdomains
MVIS_0045, cusA, MVIS_0047, MVIS_0048, MVIS_0049, MVIS_0344, MVIS_0345, MVIS_0346, MVIS_0347, MVIS_0348, MVIS_0367, MVIS_0368, MVIS_0369, MVIS_0984, MVIS_0985, MVIS_1540, MVIS_1541, MVIS_1542, MVIS_1543, MVIS_1544, MVIS_1545, MVIS_1546, MVIS_1572, MVIS_2366, MVIS_2367, MVIS_2492, MVIS_2493, MVIS_2494, MVIS_2900, MVIS_2901, MVIS_2902, MVIS_2903, MVIS_2904, MVIS_3545, MVIS_3546, MVIS_3919, tolC -> Mixed, incl. RND efflux pump, membrane fusion protein, barrel-sandwich domain, and Multidrug efflux transporter AcrB TolC docking domain, DN/DC subdomains
MVIS_0045, cusA, MVIS_0047, MVIS_0048, MVIS_0049, MVIS_0344, MVIS_0345, MVIS_0346, MVIS_0347, MVIS_0348, MVIS_0367, MVIS_0368, MVIS_0369, MVIS_0984, MVIS_0985, MVIS_1572, MVIS_2366, MVIS_2367, MVIS_2492, MVIS_2493, MVIS_2494, MVIS_2900, MVIS_2901, MVIS_2902, MVIS_2903, MVIS_2904, MVIS_3545, MVIS_3546, MVIS_3919, tolC -> Mixed, incl. RND efflux pump, membrane fusion protein, and Multidrug efflux transporter AcrB TolC docking domain, DN/DC subdomains
MVIS_0045, cusA, MVIS_0047, MVIS_0048, MVIS_0049, MVIS_0367, MVIS_0368, MVIS_0369, MVIS_0984, MVIS_0985, MVIS_2366, MVIS_2367, MVIS_2492, MVIS_2493, MVIS_2494, MVIS_2900, MVIS_2901, MVIS_2902, MVIS_2903, MVIS_2904, MVIS_3545, MVIS_3546, MVIS_3919, tolC -> Mixed, incl. RND efflux pump, membrane fusion protein, and Multidrug efflux transporter AcrB TolC docking domain, DN/DC subdomains
MVIS_0367, MVIS_0368, MVIS_0369, MVIS_0984, MVIS_0985, MVIS_2366, MVIS_2367, MVIS_2492, MVIS_2493, MVIS_2494, MVIS_2900, MVIS_2901, MVIS_2902, MVIS_2903, MVIS_2904, MVIS_3545, MVIS_3546, MVIS_3919, tolC -> RND efflux pump, membrane fusion protein, and Multidrug efflux transporter AcrB TolC docking domain, DN/DC subdomains
MVIS_0984, MVIS_0985, MVIS_2366, MVIS_2367, MVIS_2492, MVIS_2493, MVIS_2494, MVIS_2900, MVIS_2901, MVIS_2902, MVIS_2903, MVIS_2904, MVIS_3919, tolC -> Mixed, incl. RND efflux pump, membrane fusion protein, and Multidrug efflux transporter AcrB TolC docking domain, DN/DC subdomains
MVIS_0984, MVIS_0985, MVIS_2366, MVIS_2367, tolC -> Cationic antimicrobial peptide (CAMP) resistance
MVIS_2900, MVIS_2901, MVIS_2902, MVIS_2903, MVIS_2904 -> FtsX-like permease family, and MacB, ATP-binding domain
MVIS_0045, cusA, MVIS_0047, MVIS_0048, MVIS_0049 -> Mixed, incl. AcrB/AcrD/AcrF family, and Outer membrane efflux protein
MVIS_0344, MVIS_0345, MVIS_0346, MVIS_0347, MVIS_0348 -> ABC-2 type transporter, and Aminoacyl-tRNA editing domain
MVIS_1540, MVIS_1541, MVIS_1542, MVIS_1543, MVIS_1544, MVIS_1545 -> Mixed, incl. RND efflux pump, membrane fusion protein, barrel-sandwich domain, and MarR-type HTH domain
MVIS_1128, MVIS_1129, MVIS_1130, MVIS_1131, ktrB, ktrA -> Mixed, incl. Multidrug efflux transporter AcrB TolC docking domain, DN/DC subdomains, and Cation transporter
MVIS_3156, MVIS_3157, MVIS_3159, MVIS_3160, MVIS_3161, MVIS_3162, rtxC, rtxH, rtxE, rtxD, rtxB -> Mixed, incl. Peptidase C39, bacteriocin processing, and Secretion protein HlyD, conserved site
MVIS_3156, MVIS_3157, MVIS_3159, MVIS_3160, MVIS_3161, MVIS_3162 -> Mixed, incl. Secretion protein HlyD, conserved site, and Type I secretion outer membrane protein, TolC
rtxC, rtxH, rtxE, rtxD, rtxB -> ATPase, type I secretion system, HlyB, and Secretion protein HlyD, conserved site
MVIS_0521, MVIS_0522, MVIS_0523, MVIS_0945, MVIS_1666, MVIS_1667, MVIS_1668, MVIS_1931, MVIS_1932, MVIS_2175, lolE, lolD, lolC, MVIS_2331, MVIS_2333, MVIS_2371, MVIS_2372, MVIS_2548, MVIS_2715, MVIS_2961, MVIS_2962, MVIS_2963, MVIS_2964, mltC, crcB, MVIS_3370, lolA, ftsK, lrp, aat, bpt, MVIS_3982, MVIS_3983, MVIS_3984, MVIS_3985, MVIS_3986 -> Mixed, incl. Lipoprotein transport, and Peptidoglycan binding
MVIS_0521, MVIS_0522, MVIS_0523, MVIS_0945, MVIS_1666, MVIS_1667, MVIS_1668, MVIS_1931, MVIS_1932, MVIS_2175, lolE, lolD, lolC, MVIS_2331, MVIS_2333, MVIS_2371, MVIS_2372, MVIS_2548, MVIS_2715, MVIS_2961, MVIS_2962, MVIS_2963, MVIS_2964, MVIS_3982, MVIS_3983, MVIS_3984, MVIS_3985, MVIS_3986 -> Mixed, incl. Lipoprotein transport, and Sterol-sensing domain
MVIS_2175, lolE, lolD, lolC, MVIS_2331, MVIS_2333, MVIS_2715, MVIS_3982, MVIS_3983, MVIS_3984, MVIS_3985, MVIS_3986 -> Mixed, incl. Lipoprotein transport, and FtsX-like permease family
MVIS_2175, lolE, lolD, lolC, MVIS_2715 -> Lipoprotein-releasing system transmembrane protein LolC/E, and ABC transporter, lipoprotein release, LolD-like
MVIS_1613, MVIS_2051, rsmF, rhlE-3, rlmE -> Mixed, incl. FtsJ-like methyltransferase, and RNA (C5-cytosine) methyltransferase
MVIS_3982, MVIS_3983, MVIS_3984, MVIS_3985, MVIS_3986 -> Mixed, incl. ABC transporter, lipoprotein release, LolD-like, and FtsX-like permease family
MVIS_0945, MVIS_1666, MVIS_1667, MVIS_1668, MVIS_1931, MVIS_1932, MVIS_2371, MVIS_2372, MVIS_2548, MVIS_2961, MVIS_2962, MVIS_2963, MVIS_2964 -> Mixed, incl. Sterol-sensing domain, and Outer membrane lipoprotein-sorting protein
MVIS_2548, MVIS_2961, MVIS_2962, MVIS_2963, MVIS_2964 -> Mixed, incl. Outer membrane lipoprotein-sorting protein, and Sterol-sensing domain
crcB, MVIS_3370, lolA, ftsK, lrp -> Mixed, incl. Outer membrane lipoprotein carrier protein LolA, and DNA polymerase III, clamp loader complex, gamma/delta/delta subunit, C-terminal
MVIS_0147, MVIS_0238, MVIS_1454, MVIS_2549, MVIS_2550, MVIS_2551, MVIS_2552, MVIS_2553, MVIS_2554, MVIS_2555, MVIS_2556, MVIS_2557, MVIS_2558, MVIS_2559, MVIS_2560, MVIS_2561, MVIS_2562, MVIS_2852, MVIS_2919, MVIS_3964, MVIS_3966 -> Mostly uncharacterized, incl. Sulfatase, and Amine oxidase
MVIS_0238, MVIS_2550, MVIS_2551, MVIS_2552, MVIS_2553, MVIS_2554, MVIS_2555, MVIS_2556, MVIS_2557, MVIS_2558, MVIS_2559, MVIS_2560, MVIS_2561, MVIS_2562 -> Mostly uncharacterized, incl. Amine oxidase, and Organelle inner membrane
MVIS_2556, MVIS_2558, MVIS_2559, MVIS_2560, MVIS_2561 -> Mixed, incl. Amine oxidase, and Multiheme cytochrome superfamily
MVIS_2551, MVIS_2552, MVIS_2553, MVIS_2554, MVIS_2555 -> Mixed, incl. Organelle inner membrane, and OmpR/PhoB-type DNA-binding domain
MVIS_0147, MVIS_1454, MVIS_2549, MVIS_2852, MVIS_2919, MVIS_3964, MVIS_3966 -> Mixed, incl. Sulfatase, and CDP-glycerol glycerophosphotransferase, C-terminal domain
MVIS_0740, MVIS_1249, MVIS_1250, MVIS_1251, MVIS_2800, MVIS_2801, MVIS_2802, MVIS_2803, MVIS_2804, MVIS_2805, MVIS_2806, MVIS_2807, MVIS_2808, MVIS_2809, mts2-AM, mts2-AL, mts2-AK, mts2-AJ, mts2-H, mts2-G, mts2-F, mts2-E, mts2-AI, mts2-AH, mts2-I, mts2-S, mts2-R, mts2-Q, mts2-O, mts2-N, mts2-AF, mts2-AE, mts2-AD, mts2-AC, mts2-AB, mts2-AA, mts2-V, mts2-M, mts1-I, mts1-H, mts1-G, mts1-F, mts1-E, mts1-D, mts1-C, mts1-B, mts1-Y, mts1-X, mts1-S, mts1-R, mts1-Q, mts1-P, mts1-O, mts1-N, mts1-M, mts1-L, mts1-V, mts1-T, mts1-U -> Mixed, incl. Protein transmembrane transport, and AHH domain-containing protein
MVIS_0740, MVIS_1249, MVIS_1250, MVIS_1251, MVIS_2808, MVIS_2809, mts2-AM, mts2-AL, mts2-AK, mts2-AJ, mts2-H, mts2-G, mts2-F, mts2-E, mts2-AI, mts2-AH, mts2-I, mts2-S, mts2-R, mts2-Q, mts2-O, mts2-N, mts2-AF, mts2-AC, mts2-V, mts2-M, mts1-I, mts1-H, mts1-G, mts1-F, mts1-E, mts1-D, mts1-C, mts1-B, mts1-Y, mts1-X, mts1-S, mts1-R, mts1-Q, mts1-P, mts1-O, mts1-N, mts1-M, mts1-L, mts1-V, mts1-T, mts1-U -> Mixed, incl. Protein transmembrane transport, and Tox-PAAR-like domain
MVIS_0740, MVIS_2808, MVIS_2809, mts2-AM, mts2-AL, mts2-AK, mts2-AJ, mts2-H, mts2-G, mts2-F, mts2-E, mts2-AI, mts2-AH, mts2-I, mts2-S, mts2-R, mts2-Q, mts2-O, mts2-N, mts2-AF, mts2-AC, mts2-V, mts2-M, mts1-I, mts1-H, mts1-G, mts1-F, mts1-E, mts1-X, mts1-S, mts1-R, mts1-Q, mts1-P, mts1-O, mts1-N, mts1-M, mts1-L, mts1-V, mts1-T, mts1-U -> Protein transmembrane transport, and Hcp1-like superfamily
MVIS_0740, mts2-AH, mts2-I, mts2-S, mts2-R, mts2-Q, mts2-O, mts2-N, mts2-AF, mts2-AC, mts2-V, mts2-M, mts1-I, mts1-H, mts1-G, mts1-F, mts1-E, mts1-X, mts1-S, mts1-R, mts1-Q, mts1-P, mts1-O, mts1-N, mts1-M, mts1-L, mts1-V, mts1-T, mts1-U -> Protein transmembrane transport, and Hcp1-like superfamily
MVIS_0740, mts2-AH, mts2-I, mts2-S, mts2-R, mts2-Q, mts2-O, mts2-N, mts2-AF, mts2-AC, mts2-V, mts2-M, mts1-I, mts1-H, mts1-G, mts1-F, mts1-E, mts1-X, mts1-S, mts1-R, mts1-P, mts1-O, mts1-N, mts1-L -> Protein transmembrane transport
mts1-I, mts1-H, mts1-G, mts1-F, mts1-E, mts1-X, mts1-S, mts1-R, mts1-P, mts1-O, mts1-N, mts1-L -> TssC1, C-terminal, and Protein transmembrane transport
mts1-X, mts1-S, mts1-R, mts1-P, mts1-O, mts1-N, mts1-L -> Mixed, incl. TssC1, C-terminal, and AAA+ ATPase ClpV1
mts1-I, mts1-H, mts1-G, mts1-F, mts1-E -> Mixed, incl. IcmF-related, and Type VI secretion system TssK
mts2-S, mts2-R, mts2-Q, mts2-O, mts2-N, mts2-AF, mts2-M -> Mixed, incl. IraD/Gp25-like, and Hcp1-like superfamily
